# Nox4
Organism: Rattus norvegicus (translated from human by orthology)
Identifier: Q924V1
Protein name: NADPH oxidase 4

Regulation collected from pathway and interaction resources:
1. Ncf1 (Neutrophil cytosolic factor 1) acts on Nox4 [TCRcuration; PMID 10029572, 10336447, 15258578, 23109003]
2. Fyn inhibits Nox4 [PhosphoSite, REACH, SIGNOR; PMID 27833552, 27525436]
3. Signalling regulators without a cited paper, each activates Nox4: Cyba, Tgfb1 [Wang]
4. A0A0G2JSI8 regulates transcription of Nox4 [HTRIdb; PMID 20610535]
5. F7FAC1 induces transcription of Nox4 [HOCOMOCO, JASPAR, TRRUST, DoRothEA confidence C; PMID 19834108]
6. Mecp2 (Methyl-CpG-binding protein 2) represses transcription of Nox4 [GOA; PMID 25722434]
7. Nfkb1 induces transcription of Nox4 [TRRUST, DoRothEA confidence D; PMID 20622120]
8. Pou2f1 induces transcription of Nox4 [ExTRI, NTNU.Curated; PMID 21399967]
9. Rela induces transcription of Nox4 [TRRUST, DoRothEA confidence D; PMID 20622120]
10. Smad3 (SMAD family member 3) induces transcription of Nox4 [ExTRI, NTNU.Curated; PMID 22728268]
11. Sp1 (Transcription factor Sp1) induces transcription of Nox4 [HTRI, HTRIdb, DoRothEA confidence D; PMID 21235713]
12. Sp3 induces transcription of Nox4 [DoRothEA-A, ExTRI, HTRI, HTRIdb, TRRUST, DoRothEA confidence A; PMID 21235713]
13. Phosphorylation at Tyr566 by Fyn [PhosphoSite, REACH, SIGNOR; PMID 27833552, 27525436]
14. Binding partners, no direction known: A6J802 [HINT, HPRD, InnateDB, IntAct; PMID 15356101, 17064675]